EMBL GEMs Auraticoccus monumenti MON 2 2: Membrane Metabolism
Organism: Auraticoccus monumenti MON 2 2
9 reactions and 1 gene.
The model file names no subsystems; reactions are grouped by the subsystem or pathway that their identifiers have in BiGG, VMH, KEGG or MetaCyc, so a group may be only a fragment of its pathway.

- 3 H+ + (S)-Methylmalonyl-CoA + 2 NADPH + Arachidic acid => CO2 + CoA + H2O + 2 NADP+ + Methyl behenic acid in the cytosol. FASm220, encoded by WP_090591210.1.
- 3 H+ + (S)-Methylmalonyl-CoA + 2 NADPH + Methyl behenic acid => CO2 + CoA + H2O + 2 NADP+ + Dimethyl lignoceric acid in the cytosol. FASm240, encoded by WP_090591210.1.
- 3 H+ + (S)-Methylmalonyl-CoA + 2 NADPH + Dimethyl lignoceric acid => CO2 + CoA + H2O + 2 NADP+ + Tri-methyl hexacosanoate in the cytosol. FASm260, encoded by WP_090591210.1.
- 3 H+ + (S)-Methylmalonyl-CoA + 2 NADPH + Tri-methyl hexacosanoate => CO2 + CoA + H2O + 2 NADP+ + Tetra-methyl octacosanoate in the cytosol. FASm280, encoded by WP_090591210.1.
- 2 H+ + 2 Tetra-methyl octacosanoate + Phthiocerol A => 2 H2O + Phthiocerol dimycocerosate A (Mtb) in the cytosol. PDIMAS, no gene assigned.
- 14 H+ + 2 Malonyl-CoA + 2 (S)-Methylmalonyl-CoA + 10 NADPH + Eicosanoyl-ACP (n-C20:0) => 2 CO2 + 4 CoA + 5 H2O + 10 NADP+ + Phthiocerol precursor bound ACP in the cytosol. PREPTHS, no gene assigned.
- H2O + Phthiocerol precursor bound ACP => Acyl carrier protein + H+ + Phthiocerol precursor in the cytosol. PREPHACPH, no gene assigned.
- H+ + Phthiocerol precursor => CO2 + Phthiodolone in the cytosol. PHTHDLS, no gene assigned.
- S-Adenosyl-L-methionine + NADPH + Phthiodolone => S-Adenosyl-L-homocysteine + NADP+ + Phthiocerol A in the cytosol. PHTHS, no gene assigned.